Organism: Olea europaea
Source: MapMan bin assignment (PLAZA 5.0)

Genes assigned to this bin (2):
- Oeu010259.1
- Oeu011727.1

MapMan bin: Lipid metabolism > phytosterol biosynthesis > plant sterol pathway > obtusifoliol 14-alpha demethylase
Identifier: 5.5.1.2
Parent bin: Lipid metabolism > phytosterol biosynthesis > plant sterol pathway
